Peptidoglycan recycling in Bradyrhizobium nitroreducens

Class: Cell wall biogenesis. Proteins placed by automatic annotation (unreviewed entries).

Member: anhydro-N-acetylmuramic acid kinase (EC 2.7.1.170). Genes: anmK (TSA1_25585, A0A2M6UGU3)
  1,6-anhydro-N-acetyl-beta-muramate + ATP + H2O = N-acetyl-D-muramate 6-phosphate + ADP + H(+) [RHEA:24952]
